Thiamine diphosphate biosynthesis in Microbacterium kyungheense

Class: Cofactor biosynthesis. Proteins placed by automatic annotation (unreviewed entries).

Sub-pathway: thiamine diphosphate from thiamine phosphate
Step 1 of 1: thiamine-phosphate kinase (EC 2.7.4.16). Genes: thiL (FB391_2058, A0A543F2J0)
  thiamine phosphate + ATP = thiamine diphosphate + ADP [RHEA:15913]
